Pathway: Pentose and glucuronate interconversions - Brevibacillus laterosporus
KEGG pathway blr00040
Organism: Brevibacillus laterosporus (Prokaryotes > Bacteria > Bacilli > Brevibacillus)
The steps and any description are KEGG's general ones. This genome's genes are matched to them by orthology.
Class: Metabolism > Carbohydrate metabolism

Reactions
- UDP-glucose <=> UDP-glucuronate. UDP-glucose + H2O + 2 NAD+ <=> UDP-glucuronate + 2 NADH + 2 H+ (R00286, EC 1.1.1.22). Catalysed by UDPglucose 6-dehydrogenase: BRLA_c019790.
- D-Ribulose 5-phosphate <=> D-Xylulose 5-phosphate (R01529, EC 5.1.3.1). Catalysed by ribulose-phosphate 3-epimerase: BRLA_c034110.
- D-Ribulose 1-phosphate <=> Glycerone phosphate + Glycolaldehyde (R12696, EC 4.1.2.17). Catalysed by L-fuculose-phosphate aldolase: ulaF (BRLA_c026030).
